1,2-dichloroethane degradation

Organism: Synechococcus elongatus PCC 7942
Source: SynelCyc 26.5
This pathway was predicted computationally in this organism.

Reaction steps:
1. 1,2-dichloroethane + H2O => 2-chloroethanol + chloride + H+ (EC 3.8.1.5; DHLAXANAU-RXN)
   enzyme: Haloalkane dehalogenase, encoded by SYNPCC7942_0901
2. 2-chloroethanol + an oxidized electron carrier => chloroacetaldehyde + a reduced two electron carrier (EC 1.1.99; MOXXANAU-RXN)
   no enzyme is linked to this step in the database
3. chloroacetaldehyde + H2O + NAD+ => 2 H+ + chloroacetate + NADH (EC 1.2.1; ALDXANAU-RXN)
   no enzyme is linked to this step in the database
4. chloroacetate + H2O => H+ + glycolate + chloride (EC 3.8.1.3; DHLBXANAU-RXN)
   no enzyme is linked to this step in the database

Genes (1): SYNPCC7942_0901

Identifier: 12DICHLORETHDEG-PWY
Pathway class: Chlorinated Compound Degradation
Evidence: computational
